One subsystem of Path2Models BMID000000141357, a genome-scale metabolic model of Methylovorus sp. (strain MP688): 4 reactions and 4 genes.
The model assigns no subsystems; reactions are grouped by the KEGG pathway of their KEGG reaction, so a group may be only a fragment of its pathway. Arrows are two-way because the pipeline did not curate directions.

1. L-methionine:2-oxo-acid aminotransferase, EC 2.6.1.-, 2.6.1.88
   4-methylthio-2-oxobutanoate + an L-amino acid ⇌ a 2-oxocarboxylate + L-methionine zwitterion  (intracellular)
   Genes: MetaCyc_GHJT_1336_MONOMER

2. L-Valine:2-oxoglutarate aminotransferase, EC 2.6.1.42, 2.6.1.6
   3-methyl-2-oxobutanoate + L-glutamate ⇌ L-valine zwitterion + 2-oxoglutarate  (intracellular)
   Genes: MPQ_2095 or MPQ_0911 or MetaCyc_GHJT_2095_MONOMER

3. L-Isoleucine:2-oxoglutarate aminotransferase, EC 2.6.1.42, 2.6.1.67
   2-oxoglutarate + L-isoleucine zwitterion ⇌ (S)-3-methyl-2-oxovalerate + L-glutamate  (intracellular)
   Genes: MPQ_2095 or MetaCyc_GHJT_2095_MONOMER

4. L-Leucine:2-oxoglutarate aminotransferase, EC 2.6.1.42, 2.6.1.6, 2.6.1.67
   4-methyl-2-oxopentanoate + L-glutamate ⇌ L-leucine zwitterion + 2-oxoglutarate  (intracellular)
   Genes: MPQ_2095 or MetaCyc_GHJT_2095_MONOMER

Subsystem: Glucosinolate biosynthesis